Peptidoglycan biosynthesis in Guopingia tenuis
Subsystem of 2763656.3 (emmamglass/ProbioticsAndWomensHealth), a genome-scale metabolic model of Guopingia tenuis. It holds 8 reactions and 8 genes.
The model file names no subsystems; reactions are grouped by the subsystem or pathway that their identifiers have in BiGG, VMH, KEGG or MetaCyc, so a group may be only a fragment of its pathway.
Gene identifiers with a prefix, such as slac:SKTS_14590, appear to be sequence matches in KEGG and can belong to other species.

1. Udp-N-Acetylmuramoyl-L-Alanyl-D-Glutamyl-L-Lysine:Alanyl-D-Alanine Ligase (Adp-Forming) (rxn03140_c), EC 6.3.2.10
   UDP-N-acetylmuramoyl-L-alanyl-D-glutamyl-L-lysine + ATP + Ala-Ala <=> UDP-N-acetylmuramoyl-L-alanyl-D-glutamyl-L-lysyl-D-alanyl-D-alanine + ADP + Phosphate + H+  (cytosol)
   Genes: slac:SKTS_14590 or halk:CUU95_12670 or hmo:HM1_1592 or cale:FDN13_13220

2. Undecaprenyl-diphosphate phosphohydrolase (rxn03901_c), EC 3.6.1.27
   Bactoprenyl diphosphate + H2O => Undecaprenylphosphate + Phosphate + 2 H+  (cytosol)
   Genes: scd:Spica_2743

3. Udpmurac(Oyl-L-Ala-D-Gamma-Glu-L-Lys-D-Ala-D-Ala):Undecaprenyl-Phosphate Phospho-N-Acetylmuramoyl-Pentapeptide-Transferase (rxn03903_c), EC 2.7.8.13
   UDPMurAc(oyl-L-Ala-D-gamma-Glu-L-Lys-D-Ala-D-Ala) + Undecaprenylphosphate <=> MurAc(oyl-L-Ala-D-gamma-Glu-L-Lys-D-Ala-D-Ala)-diphospho- undecaprenol + UMP  (cytosol)
   Genes: cale:FDN13_02105

4. Udp-N-Acetylmuramoyl-L-Alanyl-Gamma-D-Glutamyl-Meso-2,6-Diaminopimeloyl-D-Alanyl-D-Alanine:Undecaprenyl-Phosphate Phospho-N-Acetylmuramoyl-Pentapeptide-Transferase (rxn03904_c), EC 2.7.8.13
   Undecaprenylphosphate + UDP-N-acetylmuramoyl-L-alanyl-D-glutamyl-6-carboxy-L-lysyl-D-alanyl- D-alanine <=> UMP + Undecaprenyl-diphospho-N-acetylmuramoyl-L-alanyl-D-glutamyl-meso-2-6-diaminopimeloyl-D-alanyl-D-alanine  (cytosol)
   Genes: cale:FDN13_02105

5. Udp-N-Acetyl-D-Glucosamine:Undecaprenyl-Diphospho-N-Acetylmuramoyl-L-Alanyl-Gamma-D-Glutamyl-Meso-2,6-Diaminopimeloyl-D-Alanyl-D-Alanine 4-Beta-N-Acetylglucosaminlytransferase (rxn03408_c), EC 2.4.1.227
   Undecaprenyl-diphospho-N-acetylmuramoyl-L-alanyl-D-glutamyl-meso-2-6-diaminopimeloyl-D-alanyl-D-alanine + UDP-N-acetylglucosamine <=> Undecaprenyl-diphospho-N-acetylmuramoyl--N-acetylglucosamine-L-ala-D-glu-meso-2-6-diaminopimeloyl-D-ala-D-ala + UDP  (cytosol)
   Genes: lxy:O159_16300 or acac:EYQ97_00195

6. Udp-N-Acetyl-D-Glucosamine:N-Acetyl-Alpha-D-Muramyl(Oyl-L-Ala-Gamma-D-Glu-L-Lys-D-Ala-D-Ala)-Diphosphoundecaprenol 4-Beta-N-Acetylglucosaminlytransferase (rxn03933_c), EC 2.4.1.227
   MurAc(oyl-L-Ala-D-gamma-Glu-L-Lys-D-Ala-D-Ala)-diphospho- undecaprenol + UDP-N-acetylglucosamine <=> Undecaprenyl-diphospho-N-acetylmuramoyl-(N-acetylglucosamine)-L-alanyl-gamma-D-glutamyl-L-lysyl-D-alanyl-D-alanine + UDP  (cytosol)
   Genes: lxy:O159_16300 or acac:EYQ97_00195

7. UDP-N-acetylmuramoyl-L-alanyl-D-glutamate:L-lysine ligase (rxn02010_c), EC 6.3.2.7
   ATP + L-Lysine + UDP-N-acetylmuramoyl-L-alanyl-D-glutamate => UDP-N-acetylmuramoyl-L-alanyl-gamma-D-glutamyl-L-lysine + ADP + Phosphate + H+  (cytosol)

8. UDP-N-acetylmuramoyl-L-alanyl-D-glutamyl-L-lysine:alanyl-D-alanine (rxn03141_c), EC 6.3.2.10
   UDP-N-acetylmuramoyl-L-alanyl-gamma-D-glutamyl-L-lysine + ATP + Ala-Ala => UDPMurAc(oyl-L-Ala-D-gamma-Glu-L-Lys-D-Ala-D-Ala) + ADP + Phosphate + H+  (cytosol)